MapMan bin: Solute transport > carrier-mediated transport > MOP superfamily > MATE family > metabolite transporter (DTX)
Species: Brassica oleracea
Database: MapMan bin assignment (PLAZA 5.0)
Identifier: 24.2.4.1.1
Parent bin: Solute transport > carrier-mediated transport > MOP superfamily > MATE family

Genes assigned to this bin (96):
BolC8t52237H, BolC6t39097H, BolC6t39094H, BolC9t58785H, BolC6t39648H, BolC4t24332H, BolC9t57054H, BolC7t45641H, BolC9t56380H, BolC6t38697H, BolC7t45712H, BolC9t58513H, BolC1t04206H, BolC1t05822H, BolC6t37746H, BolC7t46150H, BolC9t54925H, BolC1t02042H, BolC5t31986H, BolC3t13034H, BolC6t39819H, BolC7t41810H, BolC7t45934H, BolC1t03980H, BolC3t18329H,
BolC6t39579H, BolC2t08135H, BolC1t03864H, BolC5t32003H, BolC8t52342H, BolC9t57055H, BolC8t47911H, BolC2t06404H, BolC7t46477H, BolC2t08100H, BolC8t51917H, BolC9t55209H, BolC6t39095H, BolC7t45729H, BolC8t49329H, BolC6t38502H, BolC3t14615H, BolC9t58387H, BolC5t34990H, BolC7t44081H, BolC1t01663H, BolC7t44494H, BolC4t23046H, BolC2t12472H, BolC5t30065H,
BolC3t18328H, BolC2t08930H, BolC3t19069H, BolC1t03982H, BolC1t00993H, BolC2t08964H, BolC9t53435H, BolC2t08931H, BolC7t45642H, BolC2t06834H, BolC1t01558H, BolC8t49203H, BolC3t14257H, BolC8t52240H, BolC3t20663H, BolC4t22492H, BolC3t17749H, BolC9t59470H, BolC9t52966H, BolC9t58164H, BolC8t52059H, BolC8t48628H, BolC7t41516H, BolC7t44082H, BolC3t17472H,
BolC6t35548H, BolC7t41515H, BolC1t03571H, BolC9t53949H, BolC6t35329H, BolSC81t61258H, BolC4t28175H, BolC8t49115H, BolC1t03576H, BolC9t59472H, BolC1t04207H, BolC5t32907H, BolC5t31989H, BolC3t16594H, BolC8t47491H, BolC3t16596H, BolC8t48813H, BolC3t20665H, BolC7t46473H, BolC3t13032H, BolC1t04208H
